MapMan bin: Amino acid metabolism > biosynthesis > pyruvate family > pyruvate-derived amino acids > leucine > isopropylmalate isomerase heterodimer > large subunit
Species: Cenchrus purpureus
Database: MapMan bin assignment (PLAZA 5.0)
Identifier: 4.1.3.2.5.2.1
Parent bin: Amino acid metabolism > biosynthesis > pyruvate family > pyruvate-derived amino acids > leucine > isopropylmalate isomerase heterodimer

Genes assigned to this bin (4):
- GWHGAORA015109
- GWHGAORA058142
- GWHGAORA015110
- GWHGAORA015090
